# Base excision repair - Lawsonella clevelandensis
KEGG pathway cbq03410
Organism: Lawsonella clevelandensis (Prokaryotes > Bacteria > Actinomycetota > Lawsonella)
Genes are placed on KEGG's reference pathway by orthology. The organism may not use every step.
Class: Genetic Information Processing > Replication and repair

Genes
AL705_05745: endonuclease III [K10773; EC 3.2.2.-, 4.2.99.18]
AL705_01285: uracil-DNA glycosylase [K03648; EC 3.2.2.27]
AL705_05975: adenine glycosylase [K03575; EC 3.2.2.31]
AL705_01245: hypothetical protein [K10563; EC 3.2.2.23, 4.2.99.18]
AL705_03475: hypothetical protein [K01142; EC 3.1.11.2]
AL705_06295: exodeoxyribonuclease III [K01142; EC 3.1.11.2]
AL705_08015: DNA polymerase I [K02335; EC 2.7.7.7]
AL705_01415: aromatic ring-opening dioxygenase LigA [K01972; EC 6.5.1.2]
